MapMan bin: DNA damage response > DNA repair polymerase activities > DNA polymerase zeta heterodimer > catalytic subunit REV3
Species: Davidia involucrata
Database: MapMan bin assignment (PLAZA 5.0)
Identifier: 14.2.6.1
Parent bin: DNA damage response > DNA repair polymerase activities > DNA polymerase zeta heterodimer

Genes assigned to this bin (1):
- Dinv40301
